One subsystem of EMBL GEMs Bacillus manliponensis JCM 15802, a genome-scale metabolic model of Bacillus manliponensis JCM 15802: 9 reactions and 10 genes.
The model file names no subsystems; reactions are grouped by the subsystem or pathway that their identifiers have in BiGG, VMH, KEGG or MetaCyc, so a group may be only a fragment of its pathway.

1. Alkaline phosphatase  Dihydroneopterin, EC 3.1.3.1
   2-Amino-4-hydroxy-6-(erythro-1,2,3-trihydroxypropyl)dihydropteridine triphosphate + 3 H2O → Dihydroneopterin + 2 H+ + 3 Phosphate  (cytosol)
   Genes: WP_034638752.1

2. Dihydrofolate reductase
   7,8-Dihydrofolate + NADP+ ⇌ NADPH + Folate  (cytosol)
   Genes: WP_034641207.1

3. Formate-tetrahydrofolate ligase, EC 6.3.4.3
   ATP + Formate + 5,6,7,8-Tetrahydrofolate → 10-Formyltetrahydrofolate + ADP + Phosphate  (cytosol)
   Genes: WP_034638355.1

4. Methenyltetrahydrofolate cyclohydrolase, EC 3.5.4.9
   H2O + 5,10-Methenyltetrahydrofolate ⇌ 10-Formyltetrahydrofolate + H+  (cytosol)
   Genes: WP_034636194.1 or WP_034638355.1

5. Glycolaldehyde dehydrogenase, EC 1.2.1.21
   Glycolaldehyde + H2O + NAD+ → Glycolate + 2 H+ + NADH  (cytosol)
   Genes: WP_034637767.1 or WP_034638094.1 or WP_034639974.1

6. 2-amino-4-hydroxy-6-hydroxymethyldihydropteridine diphosphokinase
   ATP + 2 Amino 4 hydroxy 6 hydroxymethyl 7 8 dihydropteridine → AMP + H+ + 2 Amino 4 hydroxy 6 hydroxymethyl 7 8 dihydropteridine diphosphate  (cytosol)
   Genes: WP_034642963.1

7. Dihydropteroate synthase, EC 2.5.1.15
   4-Aminobenzoate + 2 Amino 4 hydroxy 6 hydroxymethyl 7 8 dihydropteridine diphosphate → Dihydropteroate + Diphosphate  (cytosol)
   Genes: WP_084158075.1

8. Methylenetetrahydrofolate dehydrogenase (NADP), EC 1.5.1.5
   5,10-Methylenetetrahydrofolate + NADP+ ⇌ 5,10-Methenyltetrahydrofolate + NADPH  (cytosol)
   Genes: WP_034636194.1

9. 5 10 methylenetetrahydrofolatereductase  NADPH, EC 1.5.1.20
   2 H+ + 5,10-Methylenetetrahydrofolate + NADPH → 5-Methyltetrahydrofolate + NADP+  (cytosol)
   Genes: WP_034638867.1

Genes: WP_034638752.1, WP_034641207.1, WP_084158075.1, WP_034638355.1, WP_034637767.1, WP_034638094.1, WP_034639974.1, WP_034642963.1, WP_034636194.1, WP_034638867.1

Subsystem: Folate Metabolism